Organism: Neoaquamicrobium microcysteis. Proteins placed by automatic annotation (unreviewed entries).

Sub-pathway: chorismate from D-erythrose 4-phosphate and phosphoenolpyruvate
Step 2 of 7: 3-dehydroquinate synthase (EC 4.2.3.4). Genes: aroB (FY036_03690, A0A5D4H1K8)
  7-phospho-2-dehydro-3-deoxy-D-arabino-heptonate = 3-dehydroquinate + phosphate [RHEA:21968]
Step 3 of 7: 3-dehydroquinate dehydratase (EC 4.2.1.10). Genes: aroQ (FY036_15630, A0A5D4GS04), aroQ (FY036_15765, A0A5D4GT32), aroQ (FY036_09375, A0A5D4GWG6), aroQ (FY036_09395, A0A5D4GXG5)
  3-dehydroquinate = 3-dehydroshikimate + H2O [RHEA:21096]
Step 4 of 7: shikimate dehydrogenase (NADP(+)) (EC 1.1.1.25). Genes: aroE (FY036_14285, A0A5D4GRQ8)
  shikimate + NADP(+) = 3-dehydroshikimate + NADPH + H(+) [RHEA:17737]
Step 5 of 7: shikimate kinase (EC 2.7.1.71). Genes: aroK (FY036_03685, A0A5D4H3W7)
  shikimate + ATP = 3-phosphoshikimate + ADP + H(+) [RHEA:13121]
Step 6 of 7: 3-phosphoshikimate 1-carboxyvinyltransferase (EC 2.5.1.19). Genes: aroA (FY036_14845, A0A5D4GS16)
  3-phosphoshikimate + phosphoenolpyruvate = 5-O-(1-carboxyvinyl)-3-phosphoshikimate + phosphate [RHEA:21256]
Step 7 of 7: chorismate synthase (EC 4.2.3.5). Genes: aroC (FY036_12400, A0A5D4GXA0)
  5-O-(1-carboxyvinyl)-3-phosphoshikimate = chorismate + phosphate [RHEA:21020]

Pathway: chorismate biosynthesis (metabolic intermediate biosynthesis) in Neoaquamicrobium microcysteis.
